# beta-Lactam resistance - Shewanella rhizosphaerae
KEGG pathway srhs01501
Organism: Shewanella rhizosphaerae (Prokaryotes > Bacteria > other Gammaproteobacteria > Shewanella)
Derived from the reference map by orthology, which does not show that the pathway is active here.
Class: Human Diseases > Drug resistance: antimicrobial

[Interactions and regulation (reference wiring, genes placed by orthology)]
- Colistin (INN)/Polymyxin B (INN) indirectly activates K0I63_04160 [parS].
- nagZ indirectly inhibits K0I63_15535 [blaI].
- K0I63_12850 [ompF] activates beta-Lactam antibiotics.
- beta-Lactam antibiotics inhibits K0I63_01100 [mrcA], mrdA, K0I63_17900 [ftsI] and the complex of K0I63_00155 [acrB] group (K0I63_00155 [acrB], K0I63_00210 [acrB], K0I63_05905 [acrB], K0I63_05980 [acrB], K0I63_08440 [acrB], K0I63_09575 [acrB], K0I63_12645 [acrB], K0I63_19660 [acrB]) + K0I63_00150 [acrA] group (K0I63_00150 [acrA], K0I63_00215 [acrA], K0I63_05900 [acrA], K0I63_05975 [acrA], K0I63_08445 [acrA], K0I63_09570 [acrA], K0I63_12640 [acrA], K0I63_19665 [acrA]) + tolC/K0I63_02100 [tolC].
- beta-Lactam antibiotics indirectly activates K0I63_14960 [ampG].
- beta-Lactam antibiotics activates K0I63_15540 [blaR1].
- K0I63_15540 [blaR1] inhibits K0I63_15535 [blaI].
- K0I63_14960 [ampG] indirectly activates nagZ.
- K0I63_10165 [ampC] inhibits beta-Lactam antibiotics.
- blaOXA inhibits beta-Lactam antibiotics.

[Genes]
- K0I63_12850: porin [K09476]
- K0I63_14960: MFS transporter [K08218]
- nagZ (K0I63_08330): beta-N-acetylhexosaminidase [K01207; EC 3.2.1.52]
- K0I63_10165: beta-lactamase family protein [K01467; EC 3.5.2.6]
- K0I63_15540: M56 family metallopeptidase [K02172]
- K0I63_15535: BlaI/MecI/CopY family transcriptional regulator [K02171]
- K0I63_04160: two-component sensor histidine kinase [K18072; EC 2.7.13.3]
- K0I63_00150: efflux RND transporter periplasmic adaptor subunit [K03585]
- K0I63_00215: efflux RND transporter periplasmic adaptor subunit [K03585]
- K0I63_05900: efflux RND transporter periplasmic adaptor subunit [K03585]
- K0I63_05975: efflux RND transporter periplasmic adaptor subunit [K03585]
- K0I63_08445: efflux RND transporter periplasmic adaptor subunit [K03585]
- K0I63_09570: efflux RND transporter periplasmic adaptor subunit [K03585]
- K0I63_12640: efflux RND transporter periplasmic adaptor subunit [K03585]
- K0I63_19665: efflux RND transporter periplasmic adaptor subunit [K03585]
- K0I63_00155: efflux RND transporter permease subunit [K18138]
- K0I63_00210: efflux RND transporter permease subunit [K18138]
- K0I63_05905: multidrug efflux RND transporter permease subunit [K18138]
- K0I63_05980: multidrug efflux RND transporter permease subunit [K18138]
- K0I63_08440: efflux RND transporter permease subunit [K18138]
- K0I63_09575: efflux RND transporter permease subunit [K18138]
- K0I63_12645: efflux RND transporter permease subunit [K18138]
- K0I63_19660: multidrug efflux RND transporter permease subunit [K18138]
- K0I63_02100: TolC family protein [K12340]
- tolC (K0I63_02755): outer membrane channel protein TolC [K12340]
- K0I63_01100: PBP1A family penicillin-binding protein [K05366; EC 2.4.99.28, 3.4.16.4]
- mrdA (K0I63_15215): penicillin-binding protein 2 [K05515; EC 3.4.16.4]
- K0I63_17900: peptidoglycan glycosyltransferase FtsI [K03587; EC 3.4.16.4]
- blaOXA (K0I63_16650): class D beta-lactamase [K17838; EC 3.5.2.6]
